Organism: Papio anubis. Proteins placed by automatic annotation (unreviewed entries).

Sub-pathway: FAD from FMN
Step 1 of 1: FAD synthase (EC 2.7.7.2). Genes: ENSPANG00000003883.3 (A0A096NWG6)
  FMN + ATP + H(+) = FAD + diphosphate [RHEA:17237]

Pathway: FAD biosynthesis (cofactor biosynthesis) in Papio anubis.
